L-lysine biosynthesis via DAP pathway in Caballeronia humi

Class: Amino-acid biosynthesis. Proteins placed by automatic annotation (unreviewed entries).

Sub-pathway: (S)-tetrahydrodipicolinate from L-aspartate
Step 1 of 4: aspartate kinase (EC 2.7.2.4). Genes: AWB65_02778 (A0A158H0S4)
  L-aspartate + ATP = 4-phospho-L-aspartate + ADP [RHEA:23776]
Step 2 of 4: aspartate-semialdehyde dehydrogenase (EC 1.2.1.11). Genes: asd (AWB65_05825, A0A158J3W9)
  L-aspartate 4-semialdehyde + phosphate + NADP(+) = 4-phospho-L-aspartate + NADPH + H(+) [RHEA:24284]
Step 3 of 4: 4-hydroxy-tetrahydrodipicolinate synthase (EC 4.3.3.7). Genes: dapA (AWB65_02758, A0A158GZS3), dapA (AWB65_03245, A0A158HEX2)
  L-aspartate 4-semialdehyde + pyruvate = (2S,4S)-4-hydroxy-2,3,4,5-tetrahydrodipicolinate + H2O + H(+) [RHEA:34171]
Step 4 of 4: 4-hydroxy-tetrahydrodipicolinate reductase (EC 1.17.1.8). Genes: dapB (AWB65_03045, A0A158H9D0)
  (S)-2,3,4,5-tetrahydrodipicolinate + NAD(+) + H2O = (2S,4S)-4-hydroxy-2,3,4,5-tetrahydrodipicolinate + NADH + H(+) [RHEA:35323]
  (S)-2,3,4,5-tetrahydrodipicolinate + NADP(+) + H2O = (2S,4S)-4-hydroxy-2,3,4,5-tetrahydrodipicolinate + NADPH + H(+) [RHEA:35331]

Sub-pathway: LL-2,6-diaminopimelate from (S)-tetrahydrodipicolinate (succinylase route)
Step 1 of 3: 2,3,4,5-tetrahydropyridine-2,6-dicarboxylate N-succinyltransferase (EC 2.3.1.117). Genes: dapD (AWB65_04463, A0A158IAH5)
  (S)-2,3,4,5-tetrahydrodipicolinate + succinyl-CoA + H2O = (S)-2-succinylamino-6-oxoheptanedioate + CoA [RHEA:17325]
Step 3 of 3: succinyl-diaminopimelate desuccinylase (EC 3.5.1.18). Genes: dapE (AWB65_04465, A0A158IBK0)
  N-succinyl-(2S,6S)-2,6-diaminopimelate + H2O = (2S,6S)-2,6-diaminopimelate + succinate [RHEA:22608]

Sub-pathway: DL-2,6-diaminopimelate from LL-2,6-diaminopimelate
Step 1 of 1: diaminopimelate epimerase (EC 5.1.1.7). Genes: dapF (AWB65_01930, A0A158GEV9)
  (2S,6S)-2,6-diaminopimelate = meso-2,6-diaminopimelate [RHEA:15393]

Sub-pathway: L-lysine from DL-2,6-diaminopimelate
Step 1 of 1: diaminopimelate decarboxylase (EC 4.1.1.20). Genes: lysA (AWB65_03677, A0A158HRD1)
  meso-2,6-diaminopimelate + H(+) = L-lysine + CO2 [RHEA:15101]
